A KEGG organism pathway
Organism: Rahnella aceris Y9602 (Prokaryotes > Bacteria > Enterobacteria > Rahnella)
Projected from a reference pathway through KEGG orthologs, so not all of it need apply to this organism.

Reaction sequence 1
1) D-Fructose 6-phosphate => D-Glucosamine 6-phosphate. L-Glutamine + D-Fructose 6-phosphate <=> L-Glutamate + D-Glucosamine 6-phosphate (R00768, EC 2.6.1.16). Catalysed by glutamine---fructose-6-phosphate transaminase (isomerizing): Rahaq_4419.
2) D-Glucosamine 6-phosphate <=> alpha-D-Glucosamine 1-phosphate. alpha-D-Glucosamine 1-phosphate <=> D-Glucosamine 6-phosphate (R02060, EC 5.4.2.10). Catalysed by phosphoglucosamine mutase: Rahaq_0482.
3) alpha-D-Glucosamine 1-phosphate => N-Acetyl-alpha-D-glucosamine 1-phosphate. Acetyl-CoA + alpha-D-Glucosamine 1-phosphate <=> CoA + N-Acetyl-alpha-D-glucosamine 1-phosphate (R05332, EC 2.3.1.157). Catalysed by bifunctional UDP-N-acetylglucosamine pyrophosphorylase / glucosamine-1-phosphate N-acetyltransferase: Rahaq_4418.
4) N-Acetyl-alpha-D-glucosamine 1-phosphate => UDP-N-acetyl-alpha-D-glucosamine. UTP + N-Acetyl-alpha-D-glucosamine 1-phosphate <=> Diphosphate + UDP-N-acetyl-alpha-D-glucosamine (R00416, EC 2.7.7.23). Catalysed by bifunctional UDP-N-acetylglucosamine pyrophosphorylase / glucosamine-1-phosphate N-acetyltransferase: Rahaq_4418.
5) UDP-N-acetyl-alpha-D-glucosamine => UDP-N-acetyl-3-(1-carboxyvinyl)-D-glucosamine. Phosphoenolpyruvate + UDP-N-acetyl-alpha-D-glucosamine <=> UDP-N-acetyl-3-(1-carboxyvinyl)-D-glucosamine + Orthophosphate (R00660, EC 2.5.1.7). Catalysed by UDP-N-acetylglucosamine 1-carboxyvinyltransferase: Rahaq_3967.
6) UDP-N-acetyl-3-(1-carboxyvinyl)-D-glucosamine => UDP-N-acetylmuramate. UDP-N-acetylmuramate + NAD+ <=> UDP-N-acetyl-3-(1-carboxyvinyl)-D-glucosamine + NADH + H+ (R03191, EC 1.3.1.98). Catalysed by UDP-N-acetylmuramate dehydrogenase: Rahaq_4144. Alternatively: UDP-N-acetylmuramate + NADP+ <=> UDP-N-acetyl-3-(1-carboxyvinyl)-D-glucosamine + NADPH + H+ (R03192, EC 1.3.1.98). Catalysed by UDP-N-acetylmuramate dehydrogenase: Rahaq_4144.

Reaction sequence 2
1) alpha-D-Glucose => alpha-D-Glucose 6-phosphate. ATP + alpha-D-Glucose <=> ADP + alpha-D-Glucose 6-phosphate (R01786, EC 2.7.1.2). Catalysed by glucokinase: Rahaq_1130.
2) alpha-D-Glucose 6-phosphate <=> D-Glucose 1-phosphate. D-Glucose 1-phosphate <=> alpha-D-Glucose 6-phosphate (R00959, EC 5.4.2.2). Catalysed by phosphoglucomutase: Rahaq_3173.
3) D-Glucose 1-phosphate <=> UDP-glucose. UTP + D-Glucose 1-phosphate <=> Diphosphate + UDP-glucose (R00289, EC 2.7.7.9). Catalysed by UTP--glucose-1-phosphate uridylyltransferase: Rahaq_1748.

Reaction sequence 3
1) D-Fructose 6-phosphate <=> D-Mannose 6-phosphate. D-Mannose 6-phosphate <=> D-Fructose 6-phosphate (R00772, EC 5.3.1.8). Catalysed by mannose-6-phosphate isomerase: Rahaq_2206.
2) D-Mannose 6-phosphate <=> D-Mannose 1-phosphate (R01818, EC 5.4.2.8). Catalysed by phosphomannomutase: Rahaq_3591, Rahaq_4211.
3) D-Mannose 1-phosphate <=> GDP-mannose. GTP + D-Mannose 1-phosphate <=> Diphosphate + GDP-mannose (R00885, EC 2.7.7.13). Catalysed by mannose-1-phosphate guanylyltransferase: Rahaq_3592.

Reaction sequence 4
1) alpha-D-Galactose => alpha-D-Galactose 1-phosphate. ATP + alpha-D-Galactose <=> ADP + alpha-D-Galactose 1-phosphate (R01092, EC 2.7.1.6). Catalysed by galactokinase: Rahaq_3122.
2) alpha-D-Galactose 1-phosphate <=> UDP-alpha-D-galactose. UDP-glucose + alpha-D-Galactose 1-phosphate <=> D-Glucose 1-phosphate + UDP-alpha-D-galactose (R00955, EC 2.7.7.12). Catalysed by UDPglucose--hexose-1-phosphate uridylyltransferase: Rahaq_3121.

Reaction sequence 5
1) UDP-glucose => UDP-glucuronate. UDP-glucose + H2O + 2 NAD+ <=> UDP-glucuronate + 2 NADH + 2 H+ (R00286, EC 1.1.1.22). Catalysed by UDPglucose 6-dehydrogenase: Rahaq_2646.
2) UDP-glucuronate <=> UDP-D-galacturonate (R01385, EC 5.1.3.6). Catalysed by UDP-glucuronate 4-epimerase: Rahaq_2645.

Reaction sequence 6
1) UDP-glucose <=> UDP-alpha-D-galactose (R00291, EC 5.1.3.2). Catalysed by UDP-glucose 4-epimerase: Rahaq_3120.
2) UDP-alpha-D-galactose <=> UDP-alpha-D-galactofuranose (R00505, EC 5.4.99.9). Catalysed by UDP-galactopyranose mutase: Rahaq_1755.

Further reactions
- 1,6-Anhydro-N-acetyl-beta-muramate => N-Acetylmuramic acid 6-phosphate. ATP + 1,6-Anhydro-N-acetyl-beta-muramate + H2O <=> ADP + N-Acetylmuramic acid 6-phosphate (R12755, EC 2.7.1.170). Catalysed by anhydro-N-acetylmuramic acid kinase: Rahaq_2770.
- D-Glucosamine 6-phosphate => D-Fructose 6-phosphate. D-Glucosamine 6-phosphate + H2O <=> D-Fructose 6-phosphate + Ammonia (R00765, EC 3.5.99.6). Catalysed by glucosamine-6-phosphate deaminase: Rahaq_3184.
- UDP-N-acetyl-alpha-D-glucosamine <=> UDP-N-acetyl-D-mannosamine (R00420, EC 5.1.3.14). Catalysed by UDP-N-acetylglucosamine 2-epimerase (non-hydrolysing): Rahaq_4260.
- Chitin => N-Acetyl-D-glucosamine. Chitin + H2O <=> N-Acetyl-D-glucosamine + Chitin (R01206, EC 3.2.1.14). Catalysed by chitinase: Rahaq_3459, Rahaq_3775; bifunctional chitinase/lysozyme: Rahaq_3829.
- N-Acetyl-D-mannosamine 6-phosphate <=> N-Acetyl-D-glucosamine 6-phosphate. N-Acetyl-D-glucosamine 6-phosphate <=> N-Acetyl-D-mannosamine 6-phosphate (R02087, EC 5.1.3.9). Catalysed by N-acylglucosamine-6-phosphate 2-epimerase: Rahaq_0667.
- N-Acetyl-D-glucosamine 6-phosphate => D-Glucosamine 6-phosphate. N-Acetyl-D-glucosamine 6-phosphate + H2O <=> D-Glucosamine 6-phosphate + Acetate (R02059, EC 3.5.1.25). Catalysed by N-acetylglucosamine-6-phosphate deacetylase: Rahaq_3185, Rahaq_5052.
- N-Acetyl-D-glucosamine => N-Acetyl-D-glucosamine 6-phosphate. Protein N(pi)-phospho-L-histidine + N-Acetyl-D-glucosamine <=> Protein histidine + N-Acetyl-D-glucosamine 6-phosphate (R05199, EC 2.7.1.193). Catalysed by sugar PTS system EIIA component: Rahaq_1103; N-acetylglucosamine PTS system EIICBA or EIICB component: Rahaq_3183.
- Chitin => Chitobiose. Chitin + H2O <=> Chitobiose + Chitin (R02334, EC 3.2.1.14). Catalysed by chitinase: Rahaq_3459, Rahaq_3775; bifunctional chitinase/lysozyme: Rahaq_3829.
- Chitobiose => N-Acetyl-D-glucosamine. Chitobiose + H2O <=> 2 N-Acetyl-D-glucosamine (R00022, EC 3.2.1.52). Catalysed by beta-N-acetylhexosaminidase: Rahaq_2941.
- N-Acetylmuramic acid 6-phosphate <=> N-Acetyl-D-glucosamine 6-phosphate. (R)-Lactate + N-Acetyl-D-glucosamine 6-phosphate <=> N-Acetylmuramic acid 6-phosphate + H2O (R08555, EC 4.2.1.126). Catalysed by N-acetylmuramic acid 6-phosphate etherase: Rahaq_3427.
- N-Acetylmuramate => N-Acetylmuramic acid 6-phosphate. N-Acetylmuramate + Protein N(pi)-phospho-L-histidine <=> N-Acetylmuramic acid 6-phosphate + Protein histidine (R08559, EC 2.7.1.192). Catalysed by sugar PTS system EIIA component: Rahaq_1103.
- alpha-D-Glucose 6-phosphate <=> beta-D-Fructose 6-phosphate (R02740, EC 5.3.1.9). Catalysed by glucose-6-phosphate isomerase: Rahaq_4100.
- alpha-D-Glucose 6-phosphate <=> D-Fructose 6-phosphate (R13199, EC 5.3.1.9). Catalysed by glucose-6-phosphate isomerase: Rahaq_4100.
- D-Glucose 1-phosphate <=> ADP-glucose. ATP + D-Glucose 1-phosphate <=> Diphosphate + ADP-glucose (R00948, EC 2.7.7.27). Catalysed by glucose-1-phosphate adenylyltransferase: Rahaq_0204.
- D-Glucose 1-phosphate => dTDP-glucose. dTTP + D-Glucose 1-phosphate <=> Diphosphate + dTDP-glucose (R02328, EC 2.7.7.24). Catalysed by glucose-1-phosphate thymidylyltransferase: Rahaq_1750.
- UDP-L-arabinose <=> UDP-L-arabinofuranose (R09009, EC 5.4.99.9). Catalysed by UDP-galactopyranose mutase: Rahaq_1755.
- D-Mannose => D-Mannose 6-phosphate. Protein N(pi)-phospho-L-histidine + D-Mannose <=> Protein histidine + D-Mannose 6-phosphate (R02630, EC 2.7.1.191). Catalysed by mannose PTS system EIIAB component: Rahaq_2898; mannose PTS system EIIC component: Rahaq_2899; mannose PTS system EIID component: Rahaq_2900.
- D-Fructose => D-Fructose 6-phosphate. ATP + D-Fructose <=> ADP + D-Fructose 6-phosphate (R00760, EC 2.7.1.4). Catalysed by fructokinase: Rahaq_3400, Rahaq_4819.
- D-Glucose => alpha-D-Glucose 6-phosphate. Protein N(pi)-phospho-L-histidine + D-Glucose <=> Protein histidine + alpha-D-Glucose 6-phosphate (R02738, EC 2.7.1.199). Catalysed by sugar PTS system EIIA component: Rahaq_1103; glucose PTS system EIICB or EIICBA component: Rahaq_2947; maltose/glucose PTS system EIICB component: Rahaq_0666, Rahaq_0810, Rahaq_2186.

The pathway described above: Amino sugar and nucleotide sugar metabolism - Rahnella aceris Y9602
KEGG pathway rah00520
Class: Metabolism > Glycan biosynthesis and metabolism

Modules complete in this genome
- UDP-Glc biosynthesis, Glc => UDP-Glc (M00549)
- UDP-Gal biosynthesis, Gal => UDP-Gal (M00554)
- UDP-GlcNAc biosynthesis, prokaryotes, Fru-6P => UDP-GlcNAc (M00909)
- UDP-MurNAc biosynthesis, Fru-6P => UDP-MurNAc (M00995)
- UDP-GlcA/GalA biosynthesis, UDP-Glc => UDP-GlcA => UDP-GalA (M00999)
- UDP-Galf biosynthesis, UDP-Glc => UDP-Galf (M01004)
- GDP-Man biosynthesis, Fru-6P => GDP-Man (M01000)
